MapMan bin: Protein biosynthesis > organelle machinery > plastidial ribosome > small ribosomal subunit proteome > component psRPS16
Species: Cardamine hirsuta
Database: MapMan bin assignment (PLAZA 5.0)
Identifier: 17.7.2.2.16
Parent bin: Protein biosynthesis > organelle machinery > plastidial ribosome > small ribosomal subunit proteome

Genes assigned to this bin (1):
- CARHR281850
